Organism: Mesorhizobium australicum. Proteins placed by automatic annotation (unreviewed entries).

Sub-pathway: glycolate from 2-phosphoglycolate
Step 1 of 1: phosphoglycolate phosphatase (EC 3.1.3.18). Genes: SAMN02982922_1282 (A0A1X7N4L8), SAMN02982922_3131 (A0A1X7P342)
  2-phosphoglycolate + H2O = glycolate + phosphate [RHEA:14369]

Pathway: glycolate biosynthesis (organic acid metabolism) in Mesorhizobium australicum.
